Organism: Collinsella acetigenes. Proteins placed by automatic annotation (unreviewed entries).

Sub-pathway: L-glutamate 5-semialdehyde from L-glutamate
Step 1 of 2: glutamate 5-kinase (EC 2.7.2.11). Genes: proB (HF320_03435, A0A7X9YI00)
  L-glutamate + ATP = L-glutamyl 5-phosphate + ADP [RHEA:14877]
Step 2 of 2: glutamate-5-semialdehyde dehydrogenase (EC 1.2.1.41). Genes: proA (HF320_03450, A0A7X9UBG1)
  L-glutamate 5-semialdehyde + phosphate + NADP(+) = L-glutamyl 5-phosphate + NADPH + H(+) [RHEA:19541]

Sub-pathway: L-proline from L-glutamate 5-semialdehyde
Step 1 of 1: pyrroline-5-carboxylate reductase (EC 1.5.1.2). Genes: proC (HF320_03050, A0A7X9UB84)
  L-proline + NADP(+) = (S)-1-pyrroline-5-carboxylate + NADPH + 2 H(+) [RHEA:14109]
  L-proline + NAD(+) = (S)-1-pyrroline-5-carboxylate + NADH + 2 H(+) [RHEA:14105]

Pathway: L-proline biosynthesis (amino-acid biosynthesis) in Collinsella acetigenes.
